One subsystem of EMBL GEMs Pseudoxanthomonas suwonensis J1, a genome-scale metabolic model of Pseudoxanthomonas suwonensis J1: 11 reactions and 16 genes.
The model file names no subsystems; reactions are grouped by the subsystem or pathway that their identifiers have in BiGG, VMH, KEGG or MetaCyc, so a group may be only a fragment of its pathway.

- Cys-Gly + H2O → L-Cysteine + Glycine in the cytosol. Alanyl aminopeptidase (cys-gly) (EC 3.4.13.18), encoded by WP_052631317.1 or WP_052632058.1 or WP_052632435.1.
- O-Acetyl-L-serine + Reduced thioredoxin + Thiosulfate ⇌ Acetate + L-Cysteine + H+ + Sulfite + Oxidized thioredoxin in the cytosol. Cysteine synthase  Thiosulfate (EC 2.5.1.47, 2.5.1.49, 4.2.99.8), encoded by WP_052630964.1.
- ATP + GTP + H2O + Sulfate → Adenosine 5'-phosphosulfate + GDP + Phosphate + Diphosphate in the cytosol. Sulfate adenyltransferase (EC 2.7.7.4), encoded by WP_052630558.1.
- Adenosine 5'-phosphosulfate + ATP → ADP + H+ + 3'-Phosphoadenylyl sulfate in the cytosol. Adenylyl-sulfate kinase (EC 2.7.1.25), encoded by WP_052631785.1.
- 3'-Phosphoadenylyl sulfate + Reduced thioredoxin → 2 H+ + Adenosine 3',5'-bisphosphate + Sulfite + Oxidized thioredoxin in the cytosol. Phosphoadenylyl-sulfate reductase (thioredoxin) (EC 1.8.4.8), encoded by WP_052630955.1 or WP_052631924.1 or (WP_052630399.1 and WP_052630955.1) or (WP_052630955.1 and WP_052631924.1).
- H2O + Adenosine 3',5'-bisphosphate → AMP + Phosphate in the cytosol. 3',5'-bisphosphate nucleotidase (EC 3.1.3.7), encoded by WP_052632670.1.
- Glutaredoxin (reduced) + 3'-Phosphoadenylyl sulfate → Glutaredoxin (oxidized) + 2 H+ + Adenosine 3',5'-bisphosphate + Sulfite in the cytosol. Phosphoadenylyl-sulfate reductase (glutaredoxin) (EC 1.8.4.8), encoded by WP_052630955.1 or WP_052632869.1 or WP_082112801.1 or (WP_052630955.1 and WP_052632869.1) or (WP_052630955.1 and WP_082112801.1).
- Acetyl-CoA + L-Serine ⇌ O-Acetyl-L-serine + CoA in the cytosol. Serine O-acetyltransferase (EC 2.3.1.30), encoded by WP_052630605.1.
- O-Acetyl-L-serine + Hydrogen sulfide → Acetate + L-Cysteine + H+ in the cytosol. Cysteine synthase (EC 2.5.1.65), encoded by WP_052630964.1 or WP_052632329.1 or WP_052633384.1.
- O-Acetyl-L-serine + Hydrogen sulfide → Acetate + L-Cysteine in the cytosol. Cysteine synthase (EC 2.5.1.47, 2.5.1.65), encoded by WP_052630964.1.
- O-Acetyl-L-serine + Thiosulfate → Acetate + S-Sulfo-L-cysteine in the cytosol. O-acetyl-L-serine sulfhydrylase (EC 2.5.1.47), encoded by WP_052630964.1 or WP_052633606.1.

Subsystem: Cysteine Metabolism